A KEGG organism pathway
Organism: Pseudodesulfovibrio profundus (Prokaryotes > Bacteria > Thermodesulfobacteriota > Pseudodesulfovibrio)
The steps and any description are KEGG's general ones. This genome's genes are matched to them by orthology.

[Genes]
  ppiA (DPRO_1753): Peptidyl-prolyl cis-trans isomerase A [K03767; EC 5.2.1.8]

This pathway is Viral life cycle - HIV-1 - Pseudodesulfovibrio profundus.
KEGG pathway pprf03250
Class: Genetic Information Processing > Information processing in viruses
